Gluconeogenesis in Formicincola oecophyllae F3b2

Genome GCF_006542395.2 (Alphaproteobacteria); 1 of 6 orthologous groups present.

- SuhB, Archaeal fructose-1,6-bisphosphatase (COG0483; EC 3.1.3.11): E3E12_RS00170 (WP_141442523.1, 279 aa), E3E12_RS01360 (WP_141442710.1, 280 aa), E3E12_RS07080 (WP_141443672.1, 293 aa)
  beta-D-fructose 1,6-bisphosphate + H2O = beta-D-fructose 6-phosphate + phosphate
Not found in this genome: PpsA (COG0574), PckA (COG1866), PckG (COG1274), Fbp (COG0158), FbpC (COG3855)
